# Phenazine biosynthesis - Methylovirgula ligni
KEGG pathway mlg00405
Organism: Methylovirgula ligni (Prokaryotes > Bacteria > Alphaproteobacteria > Methylovirgula)
Projected from a reference pathway through KEGG orthologs, so not all of it need apply to this organism.
Class: Metabolism > Biosynthesis of other secondary metabolites

Reactions
* (5S,6S)-6-Amino-5-hydroxycyclohexa-1,3-diene-1-carboxylate <=> (1R,6S)-6-Amino-5-oxocyclohex-2-ene-1-carboxylate (R09707, EC 5.3.3.17). Catalysed by trans-2,3-dihydro-3-hydroxyanthranilate isomerase: CWB41_09785.
* Chorismate => Anthranilate. Chorismate + L-Glutamine <=> Anthranilate + Pyruvate + L-Glutamate (R00986, EC 4.1.3.27). Catalysed by anthranilate synthase component I: trpE (CWB41_14455); anthranilate synthase component II: CWB41_14465.

Compounds on the reference map, across all species
Anthranilate; Chorismate; Pyocyanine; Octanoyl-CoA; Anthraniloyl-CoA; 2-Heptyl-3-hydroxy-quinolone; Phenazine-1,6-dicarboxylic acid; 2-Amino-2-deoxyisochorismate; (5S,6S)-6-Amino-5-hydroxycyclohexa-1,3-diene-1-carboxylate; (1R,6S)-6-Amino-5-oxocyclohex-2-ene-1-carboxylate; 2-Heptyl-4(1H)-quinolone; 5,10-Dihydrophenazine-1-carboxylate; 9-(Dimethylallyl)-5,10-dihydrophenazine-1-carboxylate; 5-Methylphenazine-1-carboxylate; (1R,6R)-1,4,5,5a,6,9-Hexahydrophenazine-1,6-dicarboxylate; (1R,10aS)-1,4,10,10a-Tetrahydrophenazine-1,6-dicarboxylate; (5aS)-5,5a-Dihydrophenazine-1,6-dicarboxylate; (1R,10aS)-1,4,10,10a-Tetrahydrophenazine-1-carboxylate; (10aS)-10,10a-Dihydrophenazine-1-carboxylate; (1R)-1,4,5,10-Tetrahydrophenazine-1-carboxylate; Phenazine-1-carboxylate; (2-Aminobenzoyl)acetyl-CoA; (2-Aminobenzoyl)acetate; (1R,5aS,6R)-4a-Hydroxy-1,4,4a,5,5a,6,9,10a-octahydrophenazine-1,6-dicarboxylate; 5,10-Dihydrophenazine-1,6-dicarboxylate; 5,10-Dihydrophenazine; Phenazine; 1-Hydroxyphenazine; S-Anthraniloyl-L-cysteinyl-protein; S-Octanoyl-L-cysteinyl-protein; 1-(2-Aminophenyl)decane-1,3-dione

Related pathways
* Phenylalanine, tyrosine and tryptophan biosynthesis
